Organism: Solanum lycopersicum

Inferred computationally, by protein orthology, from the curated rice pathway; names of forms and residue numbers follow that pathway's proteins.

Steps (the source gives no order; links and order are inferred where one step's product is used by another):

Step 1. Activation of CDK-activating kinase
Equation: LOC101253215 + Homologues of CycH-1 → CAK:CycH-1
Location: nucleoplasm
Where:
  Homologues of CycH-1 = any of LOC101248768, LOC101246966
  CAK:CycH-1 = complex of LOC101253215, Homologues of CycH-1
Leads to: step 3

Step 2. Formation of partially active CDKA:CycD complex
Equation: Homologues of CDKA-1 + CycD → CDKA:CycD
Location: nucleoplasm
Where:
  Homologues of CDKA-1 = any of cdc2A-2, Solyc08g066330.2, LOC101248452
  CycD = any of LOC101263411, Homologues of CycD3-2, Homologues of CycD4-1
  Homologues of CycD3-2 = any of cycd3c3, LOC101260027, cycD3, LOC101264792, Solyc02g064910.2, cycd3c2
  Homologues of CycD4-1 = any of LOC101261480, LOC101248769, LOC101250674, LOC101258371
  CDKA:CycD = complex of Homologues of CDKA-1, CycD
Leads to: step 3, step 4

Step 3. Formation of active Phospho-CDKA:CycD complex
Equation: CDKA:CycD + ATP → Phospho-CDKA:CycD + ADP
Location: nucleoplasm
Enzyme or catalyst: CAK:CycH-1, cyclin-dependent protein serine/threonine kinase activity (EC 2.7.11.22)
Where:
  Phospho-CDKA:CycD = complex of CycD, Homologues of Phospho-CDKA-1
  Homologues of Phospho-CDKA-1 = any of phospho-Solyc12g095860.2 (cdc2A-2), phospho-Solyc08g066330.2, phospho-Solyc11g070140.2 (LOC101248452)
  phospho-Solyc12g095860.2 (cdc2A-2): with phosphorylated residue
  phospho-Solyc08g066330.2: with phosphorylated residue
  phospho-Solyc11g070140.2 (LOC101248452): with phosphorylated residue

Step 4. Inactivation of CDKA:CycD complex by binding of CDK inhibitors
Equation: krp2 + CDKA:CycD → CDKA:CycD:KRP
Location: nucleoplasm
Where:
  CDKA:CycD:KRP = complex of krp2, CDKA:CycD

Participating genes (18): LOC101246966, LOC101248452, LOC101248768, LOC101248769, LOC101250674, LOC101253215, LOC101258371, LOC101260027, LOC101261480, LOC101263411, LOC101264792, Solyc02g064910.2, Solyc08g066330.2, cdc2A-2, cycD3, cycd3c2, cycd3c3, krp2

Pathway: G1 phase
Plant Reactome R-SLY-9640760

Part of: Mitosis